Protein biosynthesis > ribosome biogenesis > small ribosomal subunit (SSU) > SSU proteome > component RPS12
Oryza brachyantha, MapMan bin assignment (PLAZA 5.0)

Identifier: 17.1.3.1.13
Parent bin: Protein biosynthesis > ribosome biogenesis > small ribosomal subunit (SSU) > SSU proteome

Genes assigned to this bin (2):
- LOC102706954 (40S ribosomal protein S12-like)
- LOC102712187 (40S ribosomal protein S12)
